A KEGG organism pathway
Organism: Ampullimonas aquatilis (Prokaryotes > Bacteria > Betaproteobacteria > Ampullimonas)
The steps and any description are KEGG's general ones. This genome's genes are matched to them by orthology.
Only part of this genome's gene assignments is listed here.

Genes
* rplA (ACMYR3_15495): 50S ribosomal protein L1 [K02863]
* rplJ (ACMYR3_15490): large subunit ribosomal protein L10 [K02864]
* rplK (ACMYR3_15500): large subunit ribosomal protein L11 [K02867]
* rplM (ACMYR3_15925): 50S ribosomal protein L13 [K02871]
* rplN (ACMYR3_15395): large subunit ribosomal protein L14 [K02874]
* rplP (ACMYR3_15410): large subunit ribosomal protein L16 [K02878]
* rplT (ACMYR3_07585): large subunit ribosomal protein L20 [K02887]
* rplU (ACMYR3_02290): large subunit ribosomal protein L21 [K02888]
* rplV (ACMYR3_15420): large subunit ribosomal protein L22 [K02890]
* rpmA (ACMYR3_02295): large subunit ribosomal protein L27 [K02899]
* rpmB (ACMYR3_13355): large subunit ribosomal protein L28 [K02902]
* rpmG (ACMYR3_13360): large subunit ribosomal protein L33 [K02913]
* rpmH (ACMYR3_16495): large subunit ribosomal protein L34 [K02914]
* rpmI (ACMYR3_07590): large subunit ribosomal protein L35 [K02916]
* rpmJ (ACMYR3_15335): large subunit ribosomal protein L36 [K02919]
* rplE (ACMYR3_15385): large subunit ribosomal protein L5 [K02931]
* rplL (ACMYR3_15485): large subunit ribosomal protein L7/L12 [K02935]
* rplI (ACMYR3_11780): large subunit ribosomal protein L9 [K02939]
* rpsA (ACMYR3_05020): small subunit ribosomal protein S1 [K02945]
* rpsK (ACMYR3_15325): small subunit ribosomal protein S11 [K02948]
* rpsL (ACMYR3_15470): small subunit ribosomal protein S12 [K02950]
* rpsM (ACMYR3_15330): small subunit ribosomal protein S13 [K02952]
* rpsN (ACMYR3_15380): small subunit ribosomal protein S14 [K02954]
* rpsP (ACMYR3_11225): small subunit ribosomal protein S16 [K02959]
* rpsR (ACMYR3_11785): small subunit ribosomal protein S18 [K02963]
* rpsS (ACMYR3_15425): small subunit ribosomal protein S19 [K02965]
* rpsB (ACMYR3_09155): small subunit ribosomal protein S2 [K02967]
* rpsU (ACMYR3_07315): small subunit ribosomal protein S21 [K02970]
* rpsD (ACMYR3_15320): small subunit ribosomal protein S4 [K02986]
* rpsE (ACMYR3_15360): small subunit ribosomal protein S5 [K02988]
* rpsF (ACMYR3_11795): small subunit ribosomal protein S6 [K02990]
* rpsG (ACMYR3_15465): small subunit ribosomal protein S7 [K02992]
* rpsH (ACMYR3_15375): small subunit ribosomal protein S8 [K02994]
* rpsI (ACMYR3_15930): small subunit ribosomal protein S9 [K02996]

This pathway is Ribosome - Ampullimonas aquatilis.
KEGG pathway aaqa03010
Class: Genetic Information Processing > Translation
